# RNA biosynthesis > DNA-binding transcriptional regulation > helix-turn-helix DNA-binding domain > HOMEO domain > WOX-type transcription factor

Organism: Solanum tuberosum
Source: MapMan bin assignment (Mercator4 v7, UniTato)

Genes assigned to this bin (11):
- Soltu.DM.03G033140
- Soltu.DM.04G033400
- Soltu.DM.11G026210
- Soltu.DM.06G031390
- Soltu.DM.03G012800
- Soltu.DM.06G028250
- Soltu.DM.11G026200
- Soltu.DM.06G031020
- Soltu.DM.02G022590
- Soltu.DM.02G023940
- Soltu.DM.02G016680

Identifier: 14.5.3.1.5
Parent bin: RNA biosynthesis > DNA-binding transcriptional regulation > helix-turn-helix DNA-binding domain > HOMEO domain
